Organism: Daucus carota
Source: PlantRegMap
Method: promoter scan with the factor's binding motif, no further support

Genes with the motif in their promoter (319):
DCAR_024453, DCAR_024492, DCAR_026364, DCAR_013900, DCAR_032098, DCAR_027876, DCAR_001085, DCAR_001863, DCAR_018803, DCAR_023541, DCAR_004124, DCAR_008108, DCAR_028743, DCAR_016223, DCAR_001111, DCAR_001235, DCAR_023758, DCAR_010304, DCAR_012428, DCAR_001000, DCAR_000781, DCAR_022296, DCAR_015686, DCAR_026931, DCAR_015814,
DCAR_018280, DCAR_021558, DCAR_004935, DCAR_014654, DCAR_022949, DCAR_026677, DCAR_023744, DCAR_030987, DCAR_016427, DCAR_028792, DCAR_011844, DCAR_021870, DCAR_006242, DCAR_017391, DCAR_017630, DCAR_002657, DCAR_010918, DCAR_029256, DCAR_022688, DCAR_020393, DCAR_001900, DCAR_023745, DCAR_024485, DCAR_030962, DCAR_014666,
DCAR_026930, DCAR_023943, DCAR_022171, DCAR_014143, DCAR_002617, DCAR_001255, DCAR_029122, DCAR_021030, DCAR_032154, DCAR_018844, DCAR_012897, DCAR_016173, DCAR_016236, DCAR_012252, DCAR_027877, DCAR_005269, DCAR_021783, DCAR_008580, DCAR_020916, DCAR_018828, DCAR_005353, DCAR_007659, DCAR_016006, DCAR_017404, DCAR_024608,
DCAR_028544, DCAR_016447, DCAR_019445, DCAR_015184, DCAR_009864, DCAR_013114, DCAR_003297, DCAR_015626, DCAR_022286, DCAR_008554, DCAR_013145, DCAR_002635, DCAR_009659, DCAR_008050, DCAR_012942, DCAR_004579, DCAR_006598, DCAR_009198, DCAR_003967, DCAR_008606, DCAR_018619, DCAR_002590, DCAR_014321, DCAR_021699, DCAR_014787,
DCAR_004081, DCAR_015857, DCAR_030959, DCAR_004602, DCAR_005983, DCAR_013962, DCAR_022030, DCAR_026896, DCAR_020592, DCAR_025329, DCAR_006417, DCAR_032284, DCAR_008211, DCAR_026498, DCAR_026796, DCAR_028353, DCAR_008844, DCAR_026789, DCAR_018088, DCAR_001922, DCAR_004160, DCAR_031319, DCAR_004039, DCAR_015206, DCAR_011852,
DCAR_013786, DCAR_019081, DCAR_000597, DCAR_012696, DCAR_016500, DCAR_013933, DCAR_022294, DCAR_013775, DCAR_009223, DCAR_027932, DCAR_020933, DCAR_013198, DCAR_016831, DCAR_026186, DCAR_009234, DCAR_006566, DCAR_013302, DCAR_026264, DCAR_004937, DCAR_004936, DCAR_005298, DCAR_029689, DCAR_029321, DCAR_024341, DCAR_002750,
DCAR_026749, DCAR_007548, DCAR_010988, DCAR_021391, DCAR_021777, DCAR_006126, DCAR_010289, DCAR_018589, DCAR_030377, DCAR_012337, DCAR_023592, DCAR_018625, DCAR_021089, DCAR_031331, DCAR_016446, DCAR_011482, DCAR_013388, DCAR_025466, DCAR_008440, DCAR_004824, DCAR_022395, DCAR_015086, DCAR_015971, DCAR_007227, DCAR_011649,
DCAR_028096, DCAR_015968, DCAR_002338, DCAR_001510, DCAR_023358, DCAR_032503, DCAR_030246, DCAR_018093, DCAR_008429, DCAR_029150, DCAR_002092, DCAR_003380, DCAR_014115, DCAR_028874, DCAR_005592, DCAR_004490, DCAR_010534, DCAR_019965, DCAR_022290, DCAR_022292, DCAR_019809, DCAR_023739, DCAR_011703, DCAR_005915, DCAR_003817,
DCAR_026323, DCAR_003114, DCAR_013459, DCAR_016296, DCAR_010356, DCAR_026382, DCAR_012945, DCAR_011378, DCAR_002109, DCAR_002658, DCAR_032475, DCAR_012493, DCAR_006127, DCAR_002813, DCAR_014114, DCAR_016632, DCAR_014031, DCAR_029215, DCAR_018736, DCAR_015889, DCAR_027500, DCAR_020942, DCAR_018990, DCAR_015094, DCAR_016738,
DCAR_004003, DCAR_011568, DCAR_023776, DCAR_008905, DCAR_021588, DCAR_015043, DCAR_014306, DCAR_020847, DCAR_018717, DCAR_014287, DCAR_004313, DCAR_007183, DCAR_015183, DCAR_026936, DCAR_030407, DCAR_014674, DCAR_014703, DCAR_006498, DCAR_003233, DCAR_015593, DCAR_019626, DCAR_014292, DCAR_010799, DCAR_001982, DCAR_003723,
DCAR_002715, DCAR_026167, DCAR_012774, DCAR_031887, DCAR_021149, DCAR_005632, DCAR_017123, DCAR_031607, DCAR_016448, DCAR_013549, DCAR_020074, DCAR_027584, DCAR_021679, DCAR_030343, DCAR_031769, DCAR_002465, DCAR_022288, DCAR_008231, DCAR_024259, DCAR_031689, DCAR_006050, DCAR_023674, DCAR_022284, DCAR_024000, DCAR_006224,
DCAR_011530, DCAR_002210, DCAR_008441, DCAR_001236, DCAR_013727, DCAR_019941, DCAR_026497, DCAR_026166, DCAR_030477, DCAR_015540, DCAR_000818, DCAR_025531, DCAR_008964, DCAR_007581, DCAR_028860, DCAR_005240, DCAR_008215, DCAR_007399, DCAR_012764, DCAR_003609, DCAR_007978, DCAR_011885, DCAR_026953, DCAR_001285, DCAR_024633,
DCAR_000190, DCAR_008218, DCAR_021597, DCAR_019315, DCAR_026500, DCAR_021303, DCAR_023687, DCAR_032370, DCAR_002431, DCAR_032187, DCAR_023058, DCAR_006622, DCAR_022851, DCAR_002547, DCAR_031684, DCAR_026693, DCAR_018796, DCAR_012877, DCAR_016627

Regulon: DCAR_002986 targets
